Phospholipid biosynthesis in Caldisphaera lagunensis DSM 15908

Genome GCF_000317795.1 (Crenarchaeota); 3 of 8 orthologous groups present.

- PgsA, Phosphatidylglycerophosphate synthase (COG0558; EC 2.7.8.5): CALAG_RS05010 (WP_015232648.1, 193 aa)
- PgpA, Phosphatidylglycerophosphatase A (COG1267; EC 3.1.3.27): CALAG_RS05465 (WP_015232739.1, 356 aa)
- PgpB, Membrane-associated phospholipid phosphatase (COG0671; EC 3.1.3.27): CALAG_RS05505 (WP_048816788.1, 217 aa)
Not found in this genome: PlsB (COG2937), PlsC (COG0204), CdsA (COG0575), Cls (COG1502), Psd (COG0688)
